# MAPK7
Organism: Homo sapiens
Modification: phosphorylation
Evidence: text mining, prediction, high-throughput screens or automatic expansion of pathway diagrams; not curated as such by hand; the effect may be indirect
Protein name: Mitogen-activated protein kinase 7

Proteins and sites reported downstream:
- FOXO3: Ser253 [REACH; PMID 24461365]; Ser294 [REACH; PMID 24461365]; Ser315 [REACH; PMID 24461365]
- GSK3B: Ser9 [Sparser; PMID 29379583]
- MAP2K5: Ser133 [PhosphoNetworks]
- MAPK8: Ser377 [PhosphoNetworks]
- MEF2A: Thr108 [PhosphoNetworks]; Ser235 [PhosphoNetworks]; Ser255 [PhosphoNetworks]; Ser400 [PhosphoNetworks]; Ser408 [Reactome]
- MEF2C: Ser222 [PhosphoNetworks]; Ser240 [PhosphoNetworks]; Thr293 [PhosphoNetworks]; Thr300 [PhosphoNetworks]; Ser396 [PhosphoNetworks, Reactome]
- MEF2D: Ser444 [RLIMS-P; PMID 16356933]
- RPS6KA1: Ser221 [NCI-PID; PMID 11544482]; Thr359 [NCI-PID; PMID 11544482]; Ser363 [NCI-PID; PMID 11544482]; Ser380 [NCI-PID; PMID 11544482]; Thr573 [NCI-PID; PMID 11544482]; Ser732 [NCI-PID; PMID 11544482]
- SGK1: Ser74 [PhosphoNetworks]; Thr369 [PhosphoNetworks]
- SMURF2: Thr249 [REACH, Sparser; PMID 29986870, 35017630]
- STAT3: Tyr705 [REACH, Sparser; PMID 33224886]
- TRIM28: Ser19 [PhosphoNetworks]; Ser50 [PhosphoNetworks]; Thr541 [PhosphoNetworks]; Ser594 [PhosphoNetworks]; Ser697 [PhosphoNetworks]; Ser752 [PhosphoNetworks]; Ser757 [PhosphoNetworks]
- ZBTB21: Ser983 [KEA; PMID 17570479]